Organism: Tessaracoccus flavescens SST-39T, genome GCF_001998865.1 (Actinomycetota); 9 of 11 orthologous groups of one pathway present.

- Cdd, Cytidine deaminase (COG0295; EC 3.5.4.5): BW733_RS13155 (WP_077351149.1, 129 aa)
  (1) cytidine + H2O + H(+) = uridine + NH4(+). (2) 2'-deoxycytidine + H2O + H(+) = 2'-deoxyuridine + NH4(+)
- Upp, Uracil phosphoribosyltransferase (COG0035; EC 2.4.2.9): BW733_RS05805 (WP_179947140.1, 219 aa)
  UMP + diphosphate = 5-phospho-alpha-D-ribose 1-diphosphate + uracil
- PyrR, Uracil phosphoribosyltransferase (COG2065; EC 2.4.2.9): BW733_RS13940 (WP_237268209.1, 172 aa)
  UMP + diphosphate = 5-phospho-alpha-D-ribose 1-diphosphate + uracil
- Udk, Uridine kinase (COG0572; EC 2.7.1.48): BW733_RS13245 (WP_077351183.1, 195 aa)
  (1) uridine + ATP = UMP + ADP + H(+). (2) cytidine + ATP = CMP + ADP + H(+)
- NrdB, Ribonucleotide reductase beta subunit (COG0208; EC 1.17.4.1): BW733_RS11775 (WP_077352946.1, 321 aa)
  a 2'-deoxyribonucleoside 5'-diphosphate + [thioredoxin]-disulfide + H2O = a ribonucleoside 5'-diphosphate + [thioredoxin]-dithiol
- NrdA, Ribonucleotide reductase alpha subunit (COG0209; EC 1.17.4.1): BW733_RS11770 (WP_237268176.1, 717 aa), BW733_RS15200 (WP_077351789.1, 941 aa)
  a 2'-deoxyribonucleoside 5'-diphosphate + [thioredoxin]-disulfide + H2O = a ribonucleoside 5'-diphosphate + [thioredoxin]-dithiol
- Tdk, Thymidine kinase (COG1435; EC 2.7.1.21): BW733_RS17300 (WP_237268426.1, 206 aa)
  thymidine + ATP = dTMP + ADP + H(+)
- Udp, Uridine phosphorylase (COG2820; EC 2.4.2.3): BW733_RS06515 (WP_077348989.1, 265 aa), BW733_RS06760 (WP_077349076.1, 257 aa)
  uridine + phosphate = alpha-D-ribose 1-phosphate + uracil
- URH1, Pyrimidine-specific ribonucleoside hydrolase (COG1957; EC 3.2.2.8): BW733_RS16200 (WP_077352135.1, 313 aa)
  a pyrimidine ribonucleoside + H2O = a pyrimidine nucleobase + D-ribose
Not found in this genome: SsnA (COG0402), DeoA (COG0213)

Pathway or system: Pyrimidine salvage.
